Protein modification > lipidation > glycophosphatidylinositol (GPI) anchor addition > GPI pre-assembly > GPI N-acetylglucosamine transferase complex > component PIG-Q
Oryza sativa Kitaake, MapMan bin assignment (PLAZA 5.0)

Identifier: 18.3.4.1.1.5
Parent bin: Protein modification > lipidation > glycophosphatidylinositol (GPI) anchor addition > GPI pre-assembly > GPI N-acetylglucosamine transferase complex

Genes assigned to this bin (1):
- OsKitaake05g098900
